Alanine, aspartate and glutamate metabolism - Chryseobacterium gleum
KEGG pathway cgle00250
Organism: Chryseobacterium gleum (Prokaryotes > Bacteria > Bacteroidota > Chryseobacterium)
Derived from the reference map by orthology, which does not show that the pathway is active here.
Class: Metabolism > Amino acid metabolism

Reactions:
  Succinate semialdehyde => Succinate. Succinate semialdehyde + NAD+ + H2O <=> Succinate + NADH + H+ (R00713, EC 1.2.1.16). Catalysed by succinate-semialdehyde dehydrogenase / glutarate-semialdehyde dehydrogenase: sad (NCTC11432_02775).
  Succinate semialdehyde => Succinate. Succinate semialdehyde + NADP+ + H2O <=> Succinate + NADPH + H+ (R00714, EC 1.2.1.16, 1.2.1.79). Catalysed by succinate-semialdehyde dehydrogenase / glutarate-semialdehyde dehydrogenase: sad.
  L-Glutamate <=> Ammonia + 2-Oxoglutarate. L-Glutamate + NADP+ + H2O <=> 2-Oxoglutarate + Ammonia + NADPH + H+ (R00248, EC 1.4.1.13, 1.4.1.4). Catalysed by glutamate dehydrogenase (NADP+): gdh (NCTC11432_03455); glutamate synthase (NADPH) large chain: gltB_2 (NCTC11432_05274); glutamate synthase (NADPH) small chain: gltD (NCTC11432_05275).
  L-Glutamine + 2-Oxoglutarate => L-Glutamate. 2 L-Glutamate + NADP+ <=> L-Glutamine + 2-Oxoglutarate + NADPH + H+ (R00114, EC 1.4.1.13). Catalysed by glutamate synthase (NADPH) large chain: gltB_2; glutamate synthase (NADPH) small chain: gltD.
  L-Glutamate => L-Glutamine. ATP + L-Glutamate + Ammonia <=> ADP + Orthophosphate + L-Glutamine (R00253, EC 6.3.1.2). Catalysed by glutamine synthetase: glnA (NCTC11432_03510).
  L-Glutamine => Ammonia + L-Glutamate. L-Glutamine + H2O <=> L-Glutamate + Ammonia (R00256, EC 3.5.1.2, 6.3.5.5). Catalysed by glutaminase: glsA (NCTC11432_01847); carbamoyl-phosphate synthase large subunit: carB (NCTC11432_00099); carbamoyl-phosphate synthase small subunit: carA (NCTC11432_00098).
  L-Glutamine => Carbamoyl phosphate. 2 ATP + L-Glutamine + HCO3- + H2O <=> 2 ADP + Orthophosphate + L-Glutamate + Carbamoyl phosphate (R00575, EC 6.3.5.5). Catalysed by carbamoyl-phosphate synthase large subunit: carB; carbamoyl-phosphate synthase small subunit: carA.
  2-Oxoglutaramate => 2-Oxoglutarate. 2-Oxoglutaramate + H2O <=> 2-Oxoglutarate + Ammonia (R00269, EC 3.5.1.3). Catalysed by omega-amidase: ramA_2 (NCTC11432_03127), NCTC11432_04318.
  L-Glutamine => D-Glucosamine 6-phosphate. L-Glutamine + D-Fructose 6-phosphate <=> L-Glutamate + D-Glucosamine 6-phosphate (R00768, EC 2.6.1.16). Catalysed by glutamine---fructose-6-phosphate transaminase (isomerizing): glmS (NCTC11432_04246).
  L-Glutamine => 5-Phosphoribosylamine. 5-Phosphoribosylamine + Diphosphate + L-Glutamate <=> L-Glutamine + 5-Phospho-alpha-D-ribose 1-diphosphate + H2O (R01072, EC 2.4.2.14). Catalysed by amidophosphoribosyltransferase: purF (NCTC11432_00602).
  (S)-1-Pyrroline-5-carboxylate <=> L-Glutamate. (S)-1-Pyrroline-5-carboxylate + NAD+ + 2 H2O <=> L-Glutamate + NADH + H+ (R00707, EC 1.2.1.88). Catalysed by 1-pyrroline-5-carboxylate dehydrogenase: rocA (NCTC11432_01900).
  (S)-1-Pyrroline-5-carboxylate <=> L-Glutamate. (S)-1-Pyrroline-5-carboxylate + NADP+ + 2 H2O <=> L-Glutamate + NADPH + H+ (R00708, EC 1.2.1.88). Catalysed by 1-pyrroline-5-carboxylate dehydrogenase: rocA.
  Pyruvate => L-Alanine. L-Alanine + NAD+ + H2O <=> Pyruvate + Ammonia + NADH + H+ (R00396, EC 1.4.1.1). Catalysed by alanine dehydrogenase: ald2 (NCTC11432_05088).
  2-Oxosuccinamate => Oxaloacetate. 2-Oxosuccinamate + H2O <=> Oxaloacetate + Ammonia (R00348, EC 3.5.1.3). Catalysed by omega-amidase: ramA_2, NCTC11432_04318.
  L-Aspartate <=> Oxaloacetate. L-Aspartate + 2-Oxoglutarate <=> Oxaloacetate + L-Glutamate (R00355, EC 2.6.1.1). Catalysed by aspartate aminotransferase: NCTC11432_00313, NCTC11432_00894, aspC (NCTC11432_02484).
  L-Aspartate => Oxaloacetate. L-Aspartate + H2O + Oxygen <=> Oxaloacetate + Ammonia + Hydrogen peroxide (R00357, EC 1.4.3.16). Catalysed by L-aspartate oxidase: nadB (NCTC11432_03622).
  L-Asparagine => L-Aspartate. L-Asparagine + H2O <=> L-Aspartate + Ammonia (R00485, EC 3.5.1.1). Catalysed by L-asparaginase: ansA (NCTC11432_04376); L-asparaginase / beta-aspartyl-peptidase: NCTC11432_01003.
  L-Aspartate => Fumarate. L-Aspartate <=> Fumarate + Ammonia (R00490, EC 4.3.1.1). Catalysed by aspartate ammonia-lyase: aspA (NCTC11432_04708).
  L-Aspartate <=> L-Asparagine. ATP + L-Aspartate + L-Glutamine + H2O <=> AMP + Diphosphate + L-Asparagine + L-Glutamate (R00578, EC 6.3.5.4). Catalysed by asparagine synthase (glutamine-hydrolysing): asnB_1 (NCTC11432_03050), asnB_2 (NCTC11432_03666), asnB_3 (NCTC11432_04410).
  L-Aspartate => N6-(1,2-Dicarboxyethyl)-AMP. GTP + IMP + L-Aspartate <=> GDP + Orthophosphate + N6-(1,2-Dicarboxyethyl)-AMP (R01135, EC 6.3.4.4). Catalysed by adenylosuccinate synthase: purA_1 (NCTC11432_02805), purA_2 (NCTC11432_03278), purA_3 (NCTC11432_04736).
  N6-(1,2-Dicarboxyethyl)-AMP => Fumarate. N6-(1,2-Dicarboxyethyl)-AMP <=> Fumarate + AMP (R01083, EC 4.3.2.2). Catalysed by adenylosuccinate lyase: purB (NCTC11432_01672).
  L-Aspartate => N-Carbamoyl-L-aspartate. Carbamoyl phosphate + L-Aspartate <=> Orthophosphate + N-Carbamoyl-L-aspartate (R01397, EC 2.1.3.2). Catalysed by aspartate carbamoyltransferase catalytic subunit: pyrB (NCTC11432_00097).
  L-Aspartate => N-(L-Arginino)succinate. ATP + L-Citrulline + L-Aspartate <=> AMP + Diphosphate + N-(L-Arginino)succinate (R01954, EC 6.3.4.5). Catalysed by argininosuccinate synthase: argG (NCTC11432_00088).
  N-(L-Arginino)succinate => Fumarate. N-(L-Arginino)succinate <=> Fumarate + L-Arginine (R01086, EC 4.3.2.1). Catalysed by argininosuccinate lyase: argH (NCTC11432_00094).
